Calvin cycle in Vigna angularis var. angularis

Class: Carbohydrate biosynthesis. Proteins placed by automatic annotation (unreviewed entries).

Member: phosphoribulokinase (EC 2.7.1.19). Genes: Vigan.10G120200 (VIGAN_10120200, A0A0S3T4A7)
  D-ribulose 5-phosphate + ATP = D-ribulose 1,5-bisphosphate + ADP + H(+) [RHEA:19365]
